A KEGG organism pathway
Organism: Agrobacterium radiobacter (Prokaryotes > Bacteria > Alphaproteobacteria > Agrobacterium)
Genes are placed on KEGG's reference pathway by orthology. The organism may not use every step.
Only part of this genome's gene assignments is listed here.

Reactions:
* Urea => CO2. Urea + H2O <=> CO2 + 2 Ammonia (R00131, EC 3.5.1.5). Catalysed by urease subunit alpha: ureC (ACN9MK_10370).
* Urea => HCO3-. Urea + 2 H2O <=> HCO3- + 2 Ammonia (R13420, EC 3.5.1.5). Catalysed by urease subunit alpha: ureC.

This pathway is Atrazine degradation - Agrobacterium radiobacter.
KEGG pathway arai00791
Class: Metabolism > Xenobiotics biodegradation and metabolism
